iTO977_v1.00_raven (YeastsModels): Salvage pathways
Organism: Saccharomyces cerevisiae S288C
62 reactions.

1. Adenylate kinase cytosolic, EC 2.7.4.3
   AMP + ATP <=> 2 ADP  (cytoplasm)

2. Adenylate kinase cytosolic, EC 2.7.4.3
   AMP + GTP <=> ADP + GDP  (cytoplasm)

3. Adenylate kinase 2, EC 2.7.4.3
   AMP + ATP <=> 2 ADP  (mitochondrion)

4. Adenylate kinase 2, EC 2.7.4.3
   AMP + GTP <=> ADP + GDP  (mitochondrion)

5. Adenylate kinase 2, EC 2.7.4.3
   AMP + ITP <=> ADP + IDP  (mitochondrion)

6. AMP deaminase, EC 3.5.4.6
   AMP => D-ribose 5-phosphate + adenine  (cytoplasm)

7. Adenosine deaminase, EC 3.5.4.4
   adenine => NH3 + hypoxanthine  (cytoplasm)

8. Hypoxanthine-guanine phosphoribosyltransferase, EC 2.4.2.8
   5-phospho-alpha-D-ribose 1-diphosphate + hypoxanthine => IMP + diphosphate  (cytoplasm)

9. 5'-nucleotidase, EC 3.1.3.5
   IMP => inosine + phosphate  (cytoplasm)

10. Purine nucleoside phosphorylase, EC 2.4.2.1
   D-ribose 1-phosphate + hypoxanthine <=> inosine + phosphate  (cytoplasm)

11. Inosine kinase, EC 2.7.1.73
   ATP + inosine => ADP + IMP  (cytoplasm)

12. Purine nucleoside phosphorylase, EC 2.4.2.1
   deoxyinosine + phosphate <=> 2-deoxyribose 1-phosphate + hypoxanthine  (cytoplasm)

13. Purine nucleoside phosphorylase, EC 2.4.2.1
   deoxyadenosine + phosphate <=> 2-deoxyribose 1-phosphate + adenine  (cytoplasm)

14. Purine nucleoside phosphorylase, EC 2.4.2.1
   deoxyguanosine + phosphate <=> 2-deoxyribose 1-phosphate + guanine  (cytoplasm)

15. Hypoxanthine-guanine phosphoribosyltransferase, EC 2.4.2.8
   5-phospho-alpha-D-ribose 1-diphosphate + guanine => GMP + diphosphate  (cytoplasm)

16. 5'-nucleotidase, EC 3.1.3.5
   GMP => guanosine + phosphate  (cytoplasm)

17. Purine nucleoside phosphorylase, EC 2.4.2.1
   D-ribose 1-phosphate + guanine <=> guanosine + phosphate  (cytoplasm)

18. Guanosine kinase, EC 2.7.1.73
   ATP + guanosine => ADP + GMP  (cytoplasm)

19. Uridine nucleosidase, EC 3.2.2.3
   guanosine => D-ribose + guanine  (cytoplasm)

20. Adenine phosphoribosyltransferase 1, EC 2.4.2.7
   5-phospho-alpha-D-ribose 1-diphosphate + adenine => AMP + diphosphate  (cytoplasm)

21. Purine nucleoside phosphorylase, EC 2.4.2.1
   D-ribose 1-phosphate + adenine <=> adenosine + phosphate  (cytoplasm)

22. Adenosine deaminase, EC 3.5.4.4
   adenosine => NH3 + inosine  (cytoplasm)

23. Uridine nucleosidase, EC 3.2.2.3
   adenosine => D-ribose + adenine  (cytoplasm)

24. Adenosine kinase, EC 2.7.1.20
   ATP + adenosine => ADP + AMP  (cytoplasm)

25. Ribonucleoside-diphosphate reductase large chain 1, EC 1.17.4.1
   ADP + thioredoxin dithiol => dADP + thioredoxin disulfide  (cytoplasm)

26. Adenylate kinase, dAMP kinase, EC 2.7.4.11
   ATP + dAMP <=> ADP + dADP  (cytoplasm)

27. Nucleoside diphosphate kinase, EC 2.7.4.6
   ATP + dADP <=> ADP + dATP  (cytoplasm)

28. Ribonucleoside-diphosphate reductase large chain 1, EC 1.17.4.1
   GDP + thioredoxin dithiol => dGDP + thioredoxin disulfide  (cytoplasm)

29. Nucleoside diphosphate kinase, EC 2.7.4.6
   ATP + dGDP <=> ADP + dGTP  (cytoplasm)

30. Nucleoside triphosphatase, EC 3.6.1.-
   dGTP => deoxyguanosine + 3 phosphate  (cytoplasm)

31. Ribonucleoside-diphosphate reductase large chain 1, EC 1.17.4.1
   CDP + thioredoxin dithiol => dCDP + thioredoxin disulfide  (cytoplasm)

32. Nucleoside diphosphate kinase, EC 2.7.4.6
   ATP + dCDP <=> ADP + dCTP  (cytoplasm)

33. Deoxycytidylate deaminase, EC 3.5.4.12
   dCTP <=> NH3 + dUTP  (cytoplasm)

34. Nucleoside diphosphate kinase, EC 2.7.4.6
   ATP + dUDP <=> ADP + dUTP  (cytoplasm)

35. Ribonucleoside-diphosphate reductase large chain 1, EC 1.17.4.1
   UDP + thioredoxin dithiol => dUDP + thioredoxin disulfide  (cytoplasm)

36. Uridylate kinase, EC 2.7.4.-
   ATP + dUMP <=> ADP + dUDP  (cytoplasm)

37. Ribonucleoside-diphosphate reductase large chain 2, EC 1.17.4.1
   ADP + thioredoxin dithiol => dADP + thioredoxin disulfide  (cytoplasm)

38. CMP glycosylase, EC 3.2.2.10
   CMP => D-ribose 5-phosphate + cytosine  (cytoplasm)

39. 5'-nucleotidase, EC 3.1.3.5
   dUMP => deoxyuridine + phosphate  (cytoplasm)

40. 5'-nucleotidase, EC 3.1.3.5
   dTMP => phosphate + thymidine  (cytoplasm)

41. 5'-nucleotidase, EC 3.1.3.5
   dAMP => deoxyadenosine + phosphate  (cytoplasm)

42. Adenosine deaminase, EC 3.5.4.4
   deoxyadenosine => NH3 + deoxyinosine  (cytoplasm)

43. 5'-nucleotidase, EC 3.1.3.5
   dGMP => deoxyguanosine + phosphate  (cytoplasm)

44. 5'-nucleotidase, EC 3.1.3.5
   dCMP => deoxycytidine + phosphate  (cytoplasm)

45. 5'-nucleotidase, EC 3.1.3.5
   CMP => cytidine + phosphate  (cytoplasm)

46. 5'-nucleotidase, EC 3.1.3.5
   AMP => adenosine + phosphate  (cytoplasm)

47. 5'-nucleotidase, EC 3.1.3.5
   UMP => phosphate + uridine  (cytoplasm)

48. Uridine phosphorylase, EC 2.4.2.3
   phosphate + uridine <=> D-ribose 1-phosphate + uracil  (cytoplasm)

49. Purine nucleoside phosphorylase, EC 2.4.2.1
   D-ribose 1-phosphate + xanthine <=> phosphate + xanthosine  (cytoplasm)

50. Ribonucleoside-triphosphate reductase, EC 1.17.4.2
   ATP + thioredoxin dithiol => dATP + thioredoxin disulfide  (cytoplasm)

51. Ribonucleoside-triphosphate reductase, EC 1.17.4.2
   GTP + thioredoxin dithiol => dGTP + thioredoxin disulfide  (cytoplasm)

52. Nucleoside triphosphatase, EC 3.6.1.-
   GTP => guanosine + 3 phosphate  (cytoplasm)

53. Xanthine phosphoribosyltransferase 1, EC 2.4.2.-
   5-phospho-alpha-D-ribose 1-diphosphate + xanthine => diphosphate + xanthosine 5'-phosphate  (cytoplasm)

54. 5'-nucleotidase, EC 3.1.3.5
   xanthosine 5'-phosphate => phosphate + xanthosine  (cytoplasm)

55. Nucleoside diphosphate kinase, EC 2.7.4.6
   ATP + UDP <=> ADP + UTP  (cytoplasm)

56. Ribonucleoside-triphosphate reductase, EC 1.17.4.2
   UTP + thioredoxin dithiol => dUTP + thioredoxin disulfide  (cytoplasm)

57. Nucleoside diphosphate kinase, EC 2.7.4.6
   ATP + CDP <=> ADP + CTP  (cytoplasm)

58. Ribonucleoside-triphosphate reductase, EC 1.17.4.2
   CTP + thioredoxin dithiol => dCTP + thioredoxin disulfide  (cytoplasm)

59. Nucleoside diphosphate kinase, EC 2.7.4.6
   ATP + dTDP <=> ADP + dTTP  (cytoplasm)

60. Nucleoside diphosphate kinase, EC 2.7.4.6
   ATP + GDP <=> ADP + GTP  (cytoplasm)

61. Adenylate kinase cytosolic, EC 2.7.4.3
   AMP + ITP <=> ADP + IDP  (cytoplasm)

62. Nucleoside diphosphate kinase, EC 2.7.4.6
   ATP + IDP <=> ADP + ITP  (cytoplasm)